Organism: Rhodospira trueperi. Proteins placed by automatic annotation (unreviewed entries).

Sub-pathway: (S)-tetrahydrodipicolinate from L-aspartate
Step 1 of 4: aspartate kinase (EC 2.7.2.4). Genes: SAMN05421720_10281 (A0A1G6YPH1)
  L-aspartate + ATP = 4-phospho-L-aspartate + ADP [RHEA:23776]
Step 2 of 4: aspartate-semialdehyde dehydrogenase (EC 1.2.1.11). Genes: asd (SAMN05421720_10295, A0A1G6YQU0)
  L-aspartate 4-semialdehyde + phosphate + NADP(+) = 4-phospho-L-aspartate + NADPH + H(+) [RHEA:24284]
Step 3 of 4: 4-hydroxy-tetrahydrodipicolinate synthase (EC 4.3.3.7). Genes: dapA (SAMN05421720_11068, A0A1G7F194)
  L-aspartate 4-semialdehyde + pyruvate = (2S,4S)-4-hydroxy-2,3,4,5-tetrahydrodipicolinate + H2O + H(+) [RHEA:34171]
Step 4 of 4: 4-hydroxy-tetrahydrodipicolinate reductase (EC 1.17.1.8). Genes: dapB (SAMN05421720_11465, A0A1G7GEM2)
  (S)-2,3,4,5-tetrahydrodipicolinate + NAD(+) + H2O = (2S,4S)-4-hydroxy-2,3,4,5-tetrahydrodipicolinate + NADH + H(+) [RHEA:35323]
  (S)-2,3,4,5-tetrahydrodipicolinate + NADP(+) + H2O = (2S,4S)-4-hydroxy-2,3,4,5-tetrahydrodipicolinate + NADPH + H(+) [RHEA:35331]

Sub-pathway: LL-2,6-diaminopimelate from (S)-tetrahydrodipicolinate (succinylase route)
Step 1 of 3: 2,3,4,5-tetrahydropyridine-2,6-dicarboxylate N-succinyltransferase (EC 2.3.1.117). Genes: dapD (SAMN05421720_10527, A0A1G7BGR4)
  (S)-2,3,4,5-tetrahydrodipicolinate + succinyl-CoA + H2O = (S)-2-succinylamino-6-oxoheptanedioate + CoA [RHEA:17325]
Step 3 of 3: succinyl-diaminopimelate desuccinylase (EC 3.5.1.18). Genes: dapE (SAMN05421720_10528, A0A1G7BIY9)
  N-succinyl-(2S,6S)-2,6-diaminopimelate + H2O = (2S,6S)-2,6-diaminopimelate + succinate [RHEA:22608]

Sub-pathway: DL-2,6-diaminopimelate from LL-2,6-diaminopimelate
Step 1 of 1: diaminopimelate epimerase (EC 5.1.1.7). Genes: dapF (SAMN05421720_106156, A0A1G7CNY0)
  (2S,6S)-2,6-diaminopimelate = meso-2,6-diaminopimelate [RHEA:15393]

Sub-pathway: L-lysine from DL-2,6-diaminopimelate
Step 1 of 1: diaminopimelate decarboxylase (EC 4.1.1.20). Genes: lysA (SAMN05421720_107181, A0A1G7DIT0)
  meso-2,6-diaminopimelate + H(+) = L-lysine + CO2 [RHEA:15101]

Pathway: L-lysine biosynthesis via DAP pathway (amino-acid biosynthesis) in Rhodospira trueperi.
